# Secondary metabolism > terpenoids > methylerythritol phosphate (MEP) pathway > 2-C-methyl-D-erythritol 2,4-cyclodiphosphate synthase

Organism: Oryza sativa ssp. japonica
Source: MapMan bin assignment (PLAZA 5.0)

Genes assigned to this bin (1):
- LOC4330320 (2-C-methyl-D-erythritol 2,4-cyclodiphosphate synthase, chloroplastic-like)

Identifier: 9.1.2.6
Parent bin: Secondary metabolism > terpenoids > methylerythritol phosphate (MEP) pathway
